Organism: Ananas comosus
Source: MapMan bin assignment (PLAZA 5.0)

Genes assigned to this bin (2):
- LOC109713176 (cell division topological specificity factor homolog, chloroplastic-like)
- LOC109721707 (cell division topological specificity factor homolog, chloroplastic)

MapMan bin: Cell cycle organisation > organelle division > plastid division > FtsZ ring placement > assembly factor (MinE)
Identifier: 13.6.1.2.3
Parent bin: Cell cycle organisation > organelle division > plastid division > FtsZ ring placement
